# Phytohormone action > ethylene > perception and signal transduction > regulatory protein (TRP1) of receptor activity

Organism: Oryza sativa Japonica Group
Source: MapMan bin assignment (MapMan store resource 541)

Genes assigned to this bin (1):
- LOC4348950 (uncharacterized LOC4348950)

Identifier: 11.5.2.3
Parent bin: Phytohormone action > ethylene > perception and signal transduction
